Hexose metabolism in Amycolatopsis alkalitolerans

Class: Carbohydrate metabolism. Proteins placed by automatic annotation (unreviewed entries).

Member: aldose 1-epimerase (EC 5.1.3.3). Genes: FG385_26855 (A0A5C4LVU6)
  alpha-D-glucose = beta-D-glucose [RHEA:10264]
